Organism: Paecilomyces variotii. Proteins placed by automatic annotation (unreviewed entries).

Member: molybdopterin synthase (EC 2.8.1.12). Genes: cnxH (C8Q69DRAFT_502588, A0A443I4T0)
  2 [molybdopterin-synthase sulfur-carrier protein]-C-terminal-Gly-aminoethanethioate + cyclic pyranopterin phosphate + H2O = molybdopterin + 2 [molybdopterin-synthase sulfur-carrier protein]-C-terminal Gly-Gly + 2 H(+) [RHEA:26333]
Member: molybdopterin molybdotransferase (EC 2.10.1.1); molybdopterin adenylyltransferase (EC 2.7.7.75). Genes: C8Q69DRAFT_471801 (A0A443HPY6), C8Q69DRAFT_459529 (A0A443I3N4)
  adenylyl-molybdopterin + molybdate = Mo-molybdopterin + AMP + H(+) [RHEA:35047]
  molybdopterin + ATP + H(+) = adenylyl-molybdopterin + diphosphate [RHEA:31331]
Member: molybdopterin-synthase adenylyltransferase (EC 2.7.7.80); molybdopterin synthase sulfurtransferase (EC 2.8.1.11). Genes: uba4 (C8Q69DRAFT_182764, A0A443I3V9)
  [molybdopterin-synthase sulfur-carrier protein]-C-terminal Gly-Gly + ATP + H(+) = [molybdopterin-synthase sulfur-carrier protein]-C-terminal Gly-Gly-AMP + diphosphate [RHEA:43616]
  [molybdopterin-synthase sulfur-carrier protein]-C-terminal Gly-Gly-AMP + S-sulfanyl-L-cysteinyl-[cysteine desulfurase] + AH2 = [molybdopterin-synthase sulfur-carrier protein]-C-terminal-Gly-aminoethanethioate + L-cysteinyl-[cysteine desulfurase] + A + AMP + 2 H(+) [RHEA:48612]
Member: cyclic pyranopterin monophosphate synthase (EC 4.6.1.17); GTP 3',8-cyclase (EC 4.1.99.22). Genes: C8Q69DRAFT_430275 (A0A443HYD5)
  (8S)-3',8-cyclo-7,8-dihydroguanosine 5'-triphosphate = cyclic pyranopterin phosphate + diphosphate [RHEA:49580]
  GTP + AH2 + S-adenosyl-L-methionine = (8S)-3',8-cyclo-7,8-dihydroguanosine 5'-triphosphate + 5'-deoxyadenosine + L-methionine + A + H(+) [RHEA:49576]
Other members. Genes: cnxG (C8Q69DRAFT_509613, A0A443HMJ9)

Pathway: molybdopterin biosynthesis (cofactor biosynthesis) in Paecilomyces variotii.
